# Mcee
Organism: Mus musculus (translated from human by orthology)
Evidence: text mining, prediction, high-throughput screens or automatic expansion of pathway diagrams; not curated as such by hand
Identifier: Q9D1I5
Protein name: Methylmalonyl-CoA epimerase, mitochondrial

Text-mined or predicted regulation:
- Transcription factors without a cited paper, each regulates transcription of Mcee: Cebpa, Ctcf, E2f1, Foxa1, Gata3, Hnf4a, Stat1 [PAZAR, DoRothEA confidence D]